Clusters of the STRING functional association network
Organism: Hoylesella timonensis 4401737 = DSM 22865 = JCM 15640
Each line gives the genes, then the name.

atpD, atpC, atpB, atpE, atpF, atpH, atpA, atpG -> ATP synthesis
CJ232_00825, GCA_000455445_00663, GCA_000455445_00911, GCA_000455445_00912, GCA_000455445_00914, GCA_000455445_01226, CJ232_08820, BFS16_10650, GCA_000455445_02313, GCA_000455445_02314, GCA_000455445_02315 -> Mixed, incl. Domain of unknown function (DUF4372), and tRNA-specific adenosine deaminase
GCA_000455445_00912, CJ232_08820, BFS16_10650, GCA_000455445_02313, GCA_000455445_02314, GCA_000455445_02315 -> Mixed, incl. Domain of unknown function (DUF4372), and tRNA-specific adenosine deaminase
CJ232_04445, CJ232_04450, CJ232_04455, CJ232_04465, CJ232_04470 -> Mixed, incl. Transglutaminase-like, and Bacterial (prokaryotic) histone like domain
CJ232_03185, CJ232_03180, GCA_000455445_00501, CJ232_10185, CJ232_10180, CJ232_10170, CJ232_01980, GCA_000455445_01085, CJ232_04150, CJ232_07255, GCA_000455445_01359, GCA_000455445_01360, GCA_000455445_01361, GCA_000455445_01362, CJ232_09845, CJ232_09850, CJ232_09855, CJ232_09860, CJ232_09865, CJ232_09870, GCA_000455445_02668, CJ232_09875 -> Mostly uncharacterized, incl. Polyphosphate kinase activity, and Serine dehydratase alpha chain
GCA_000455445_00501, CJ232_01980, GCA_000455445_01085, GCA_000455445_01359, GCA_000455445_01360, GCA_000455445_01361, GCA_000455445_01362, CJ232_09845, CJ232_09850, CJ232_09855, CJ232_09860, CJ232_09865, CJ232_09870, GCA_000455445_02668, CJ232_09875 -> Mixed, incl. Polyphosphate kinase activity, and Haloacid dehalogenase-like hydrolase
CJ232_09845, CJ232_09850, CJ232_09855, CJ232_09860, CJ232_09865, CJ232_09870 -> Mixed, incl. PUA-like superfamily, and Lipoprotein transport
GCA_000455445_00501, GCA_000455445_01359, GCA_000455445_01360, GCA_000455445_01361, GCA_000455445_01362 -> Polyphosphate kinase activity, and Phosphate-selective porin O and P
CJ232_03185, CJ232_03180, CJ232_10185, CJ232_10180, CJ232_07255 -> Serine dehydratase alpha chain, and Histidine phosphatase superfamily
CJ232_03110, lolD, CJ232_00330, CJ232_00335, GCA_000455445_00552, CJ232_00340, CJ232_00345, GCA_000455445_00555, CJ232_00355, CJ232_00360, BFS16_06270, CJ232_00930, CJ232_00935, CJ232_00940, BFS16_11825, CJ232_07415, CJ232_07420, CJ232_07425, GCA_000455445_01505, GCA_000455445_01508, GCA_000455445_01509, GCA_000455445_01510, GCA_000455445_01511, CJ232_09135, CJ232_05510, CJ232_05505, CJ232_05500, CJ232_05495, CJ232_05490, CJ232_10260, CJ232_07025, CJ232_07020, CJ232_07015, CJ232_07010, CJ232_10475, CJ232_10480, CJ232_10485, BFS16_09570, GCA_000455445_02628, GCA_000455445_02629, GCA_000455445_02630, GCA_000455445_02631, CJ232_11475, GCA_000455445_02633, GCA_000455445_02634, GCA_000455445_02635, GCA_000455445_02636, GCA_000455445_02637, GCA_000455445_02638 -> Mixed, incl. Outer membrane efflux protein, and ABC transporters
CJ232_03110, lolD, CJ232_00330, CJ232_00335, GCA_000455445_00552, CJ232_00340, CJ232_00345, GCA_000455445_00555, CJ232_00355, CJ232_00360, BFS16_06270, CJ232_00930, CJ232_00935, CJ232_00940, BFS16_11825, CJ232_07415, CJ232_07420, CJ232_07425, GCA_000455445_01505, CJ232_09135, CJ232_05510, CJ232_05505, CJ232_05500, CJ232_05495, CJ232_05490, CJ232_10260, CJ232_07025, CJ232_07020, CJ232_07015, CJ232_07010, CJ232_10475, CJ232_10480, CJ232_10485, BFS16_09570, GCA_000455445_02635, GCA_000455445_02636 -> Mixed, incl. Outer membrane efflux protein, and FtsX-like permease family
CJ232_03110, lolD, CJ232_00330, CJ232_00335, GCA_000455445_00552, CJ232_00340, CJ232_00345, GCA_000455445_00555, CJ232_00355, CJ232_00360, BFS16_06270, CJ232_00930, CJ232_00935, CJ232_00940, BFS16_11825, CJ232_07415, CJ232_07420, CJ232_07425, GCA_000455445_01505, CJ232_09135, CJ232_10260, CJ232_10475, CJ232_10480, CJ232_10485, BFS16_09570, GCA_000455445_02635, GCA_000455445_02636 -> Mixed, incl. FtsX-like permease family, and Outer membrane efflux protein
CJ232_03110, lolD, CJ232_00930, CJ232_00935, CJ232_00940, BFS16_11825, CJ232_07415, CJ232_07420, CJ232_07425, GCA_000455445_01505, CJ232_09135, CJ232_10260, CJ232_10475, CJ232_10480, CJ232_10485, BFS16_09570, GCA_000455445_02635, GCA_000455445_02636 -> Mixed, incl. Outer membrane efflux protein, and MacB-like periplasmic core domain
CJ232_00930, CJ232_00935, CJ232_00940, BFS16_11825, CJ232_07415, CJ232_07420, CJ232_07425, GCA_000455445_01505, CJ232_09135, GCA_000455445_02635, GCA_000455445_02636 -> Mixed, incl. Outer membrane efflux protein, and RND efflux pump, membrane fusion protein
CJ232_00930, CJ232_00935, CJ232_00940, CJ232_09135, GCA_000455445_02635, GCA_000455445_02636 -> Outer membrane efflux protein, and Acriflavin resistance protein
BFS16_11825, CJ232_07415, CJ232_07420, CJ232_07425, GCA_000455445_01505 -> MacB-like periplasmic core domain, and MacB, ATP-binding domain
CJ232_00340, CJ232_00345, GCA_000455445_00555, CJ232_00360, BFS16_06270 -> FtsX-like permease family, and MacB, ATP-binding domain
CJ232_05510, CJ232_05505, CJ232_05500, CJ232_05495, CJ232_05490 -> ABC-2 transporter, and HlyD family secretion protein
GCA_000455445_02630, GCA_000455445_02631, CJ232_11475, GCA_000455445_02633, GCA_000455445_02634 -> Mixed, incl. AcrB/AcrD/AcrF family, and Transposase DDE domain
GCA_000455445_00561, GCA_000455445_01697, CJ232_01425, CJ232_01430, BFS16_10080, CJ232_01440, CJ232_08165, GCA_000455445_02555, BFS16_12195, CJ232_08260, GCA_000455445_02698, GCA_000455445_02699 -> Mixed, incl. Lipid transport, and Cellular iron ion homeostasis
GCA_000455445_01697, CJ232_01425, CJ232_01430, BFS16_10080, CJ232_01440 -> Mixed, incl. Cellular iron ion homeostasis, and ABC transporter
CJ232_08165, GCA_000455445_02555, BFS16_12195, CJ232_08260, GCA_000455445_02698, GCA_000455445_02699 -> Mixed, incl. Phospholipid transport, and Lipid transport
CJ232_02765, CJ232_02760, CJ232_00850, CJ232_09970, CJ232_09965, CJ232_09955, BFS16_05580, CJ232_09945, CJ232_09940, CJ232_02230, GCA_000455445_01138, CJ232_10595, CJ232_10580 -> Mixed, incl. Dipeptidylpeptidase IV, N-terminal domain, and ABC transporter, BtuC-like
CJ232_00850, CJ232_09970, CJ232_09965, CJ232_09955, BFS16_05580, CJ232_09945, CJ232_09940 -> Mixed, incl. ABC transporter, BtuC-like, and SNARE associated Golgi protein
CJ232_02765, CJ232_02760, CJ232_02230, GCA_000455445_01138, CJ232_10595, CJ232_10580 -> Mixed, incl. Organic hydroxy compound catabolic process, and Dipeptidylpeptidase IV, N-terminal domain
CJ232_10235, CJ232_10230, GCA_000455445_00831, GCA_000455445_00832, hemN, hemG, CJ232_11580, CJ232_11585, CJ232_11590, GCA_000455445_01672, CJ232_01315 -> Mixed, incl. Porphyrin-containing compound metabolic process, and AmpG-like permease/Acetyl-coenzyme A transporter 1
hemN, hemG, CJ232_11580, CJ232_11585, CJ232_11590, CJ232_01315 -> Oxidoreductase activity, acting on the CH-CH group of donors, oxygen as acceptor, and Uroporphyrinogen-III synthase HemD
GCA_000455445_00077, CJ232_02860, CJ232_02415, CJ232_02410, CJ232_03450, CJ232_03455, CJ232_03730, CJ232_09580, aspA, GCA_000455445_01341, CJ232_07390, CJ232_07395, BFS16_00945, BFS16_10225, CJ232_05685, GCA_000455445_02396, GCA_000455445_02397, GCA_000455445_02399, GCA_000455445_02400, GCA_000455445_02402, GCA_000455445_02694 -> Mixed, incl. EamA domain, and Chromate transport
GCA_000455445_00077, CJ232_02860, CJ232_03450, CJ232_03455, CJ232_03730, CJ232_09580, BFS16_10225, CJ232_05685, GCA_000455445_02396, GCA_000455445_02397, GCA_000455445_02399, GCA_000455445_02400, GCA_000455445_02402 -> Mixed, incl. EamA domain, and Resolvase, N terminal domain
pheT, hisS, aspS, proS, asnS, glyQS, CJ232_12040, leuS, gltX, metG, ileS, CJ232_09740, pheS, tyrS, lysS, argS, trpS -> Aminoacyl-tRNA synthetase
CJ232_02860, CJ232_03450, CJ232_03455, CJ232_03730, BFS16_10225, CJ232_05685, GCA_000455445_02402 -> EamA domain, and Endonuclease/exonuclease/phosphatase
GCA_000455445_00077, CJ232_09580, GCA_000455445_02396, GCA_000455445_02397, GCA_000455445_02399, GCA_000455445_02400 -> Mixed, incl. Resolvase, N terminal domain, and HU domain fused to wHTH, Ig, or Glycine-rich motif
CJ232_02415, CJ232_02410, aspA, GCA_000455445_01341, CJ232_07390, CJ232_07395, BFS16_00945 -> Mixed, incl. Chromate transport, and Lyase
pheT, proS, asnS, leuS, gltX, metG, ileS, CJ232_09740, pheS, tyrS, lysS, argS -> Aminoacyl-tRNA synthetase
CJ232_10930, CJ232_10925, CJ232_10920, CJ232_10910, CJ232_10200, GCA_000455445_00201, CJ232_02935, CJ232_02930, CJ232_02925, CJ232_02920, CJ232_02915, CJ232_02000, nqrF, nqrE, nqrD, nqrC, nqrB, nqrA, GCA_000455445_02460 -> Mixed, incl. Ubiquinone, and Peptidase M3A/M3B
CJ232_10930, CJ232_10925, CJ232_10920, CJ232_10910, CJ232_10200, GCA_000455445_00201, CJ232_02930, CJ232_02925, CJ232_02920, CJ232_02915, CJ232_02000 -> Mostly uncharacterized, incl. Peptidase M3A/M3B, and Cyclo-ligase activity
CJ232_02930, CJ232_02925, CJ232_02920, CJ232_02915, CJ232_02000 -> Mixed, incl. Organic hydroxy compound catabolic process, and HotDog domain superfamily
CJ232_10930, CJ232_10925, CJ232_10920, CJ232_10910, CJ232_10200 -> Mixed, incl. Peptidase M3A/M3B, and Cyclo-ligase activity
proS, leuS, metG, ileS, CJ232_09740, argS -> Aminoacyl-tRNA synthetase, class Ia, anticodon-binding, and Glutamyl/glutaminyl-tRNA synthetase
nqrF, nqrE, nqrD, nqrC, nqrB, nqrA -> Ubiquinone
